Purine biosynthesis in Salimicrobium jeotgali MJ3

Genome GCF_001685435.2 (Bacilli); 17 of 20 orthologous groups present.

- PurF, Glutamine phosphoribosylpyrophosphate amidotransferase (COG0034; EC 2.4.2.14): AAV35_RS10765 (WP_008588218.1, 470 aa)
  5-phospho-beta-D-ribosylamine + L-glutamate + diphosphate = 5-phospho-alpha-D-ribose 1-diphosphate + L-glutamine + H2O
- PurD, Phosphoribosylamine-glycine ligase (COG0151; EC 6.3.4.13): AAV35_RS10745 (WP_008588226.1, 412 aa)
  5-phospho-beta-D-ribosylamine + glycine + ATP = N(1)-(5-phospho-beta-D-ribosyl)glycinamide + ADP + phosphate + H(+)
- PurN, Folate-dependent phosphoribosylglycinamide formyltransferase (COG0299; EC 2.1.2.2): AAV35_RS10755 (WP_008588222.1, 202 aa)
  N(1)-(5-phospho-beta-D-ribosyl)glycinamide + (6R)-10-formyltetrahydrofolate = N(2)-formyl-N(1)-(5-phospho-beta-D-ribosyl)glycinamide + (6S)-5,6,7,8-tetrahydrofolate + H(+)
- PurU, Formyltetrahydrofolate hydrolase (COG0788; EC 3.5.1.10): AAV35_RS10840 (WP_008588189.1, 300 aa)
  (6R)-10-formyltetrahydrofolate + H2O = (6S)-5,6,7,8-tetrahydrofolate + formate + H(+)
- PurL1, Phosphoribosylformylglycinamidine (FGAM) synthase, synthetase domain (COG0046; EC 6.3.5.3): AAV35_RS10770 (WP_008588216.1, 741 aa)
  N(2)-formyl-N(1)-(5-phospho-beta-D-ribosyl)glycinamide + L-glutamine + ATP + H2O = 2-formamido-N(1)-(5-O-phospho-beta-D-ribosyl)acetamidine + L-glutamate + ADP + phosphate + H(+)
- PurL2, Phosphoribosylformylglycinamidine (FGAM) synthase, glutamine amidotransferase domain (COG0047; EC 6.3.5.3): AAV35_RS10775 (WP_008588214.1, 227 aa)
  N(2)-formyl-N(1)-(5-phospho-beta-D-ribosyl)glycinamide + L-glutamine + ATP + H2O = 2-formamido-N(1)-(5-O-phospho-beta-D-ribosyl)acetamidine + L-glutamate + ADP + phosphate + H(+)
- PurS, Phosphoribosylformylglycinamidine (FGAM) synthase, PurS subunit (COG1828; EC 6.3.5.3): AAV35_RS10780 (WP_008588212.1, 81 aa)
  N(2)-formyl-N(1)-(5-phospho-beta-D-ribosyl)glycinamide + L-glutamine + ATP + H2O = 2-formamido-N(1)-(5-O-phospho-beta-D-ribosyl)acetamidine + L-glutamate + ADP + phosphate + H(+)
- PurM, Phosphoribosylaminoimidazole (AIR) synthetase (COG0150; EC 6.3.3.1): AAV35_RS10760 (WP_008588220.1, 335 aa)
  2-formamido-N(1)-(5-O-phospho-beta-D-ribosyl)acetamidine + ATP = 5-amino-1-(5-phospho-beta-D-ribosyl)imidazole + ADP + phosphate + H(+)
- PurK, Phosphoribosylaminoimidazole carboxylase (NCAIR synthetase) (COG0026; EC 6.3.4.18): AAV35_RS10795 (WP_008588206.1, 370 aa)
  5-amino-1-(5-phospho-beta-D-ribosyl)imidazole + hydrogencarbonate + ATP = 5-carboxyamino-1-(5-phospho-D-ribosyl)imidazole + ADP + phosphate + 2 H(+)
- PurE, Phosphoribosylcarboxyaminoimidazole (NCAIR) mutase (COG0041; EC 5.4.99.18): AAV35_RS10800 (WP_008588204.1, 164 aa)
  5-carboxyamino-1-(5-phospho-D-ribosyl)imidazole + H(+) = 5-amino-1-(5-phospho-D-ribosyl)imidazole-4-carboxylate
- PurC, Phosphoribosylaminoimidazole-succinocarboxamide (SAICAR) synthase (COG0152; EC 6.3.2.6): AAV35_RS10785 (WP_008588210.1, 238 aa)
  5-amino-1-(5-phospho-D-ribosyl)imidazole-4-carboxylate + L-aspartate + ATP = (2S)-2-[5-amino-1-(5-phospho-beta-D-ribosyl)imidazole-4-carboxamido]succinate + ADP + phosphate + 2 H(+)
- PurB, Adenylosuccinate lyase (COG0015; EC 4.3.2.2): AAV35_RS10790 (WP_008588208.1, 431 aa)
  (1) N(6)-(1,2-dicarboxyethyl)-AMP = fumarate + AMP. (2) (2S)-2-[5-amino-1-(5-phospho-beta-D-ribosyl)imidazole-4-carboxamido]succinate = 5-amino-1-(5-phospho-beta-D-ribosyl)imidazole-4-carboxamide + fumarate
- PurH, Phosphoribosylaminoimidazolecarboxamide formyltransferase (AICAR transformylase) (COG0138; EC 2.1.2.3): AAV35_RS10750 (WP_008588224.1, 510 aa)
  (6R)-10-formyltetrahydrofolate + 5-amino-1-(5-phospho-beta-D-ribosyl)imidazole-4-carboxamide = 5-formamido-1-(5-phospho-D-ribosyl)imidazole-4-carboxamide + (6S)-5,6,7,8-tetrahydrofolate
- PurA, Adenylosuccinate synthase (COG0104; EC 6.3.4.4): AAV35_RS00210 (WP_008590357.1, 430 aa)
  IMP + L-aspartate + GTP = N(6)-(1,2-dicarboxyethyl)-AMP + GDP + phosphate + 2 H(+)
- GuaB, IMP dehydrogenase/GMP reductase (COG0516; EC 1.1.1.205): AAV35_RS02925 (WP_008586873.1, 326 aa), AAV35_RS13825 (WP_008590274.1, 489 aa)
  IMP + NAD(+) + H2O = XMP + NADH + H(+)
- GuaA1, GMP synthase, glutamine amidotransferase domain (COG0518; EC 6.3.5.2): AAV35_RS10815 (WP_008588198.1, 512 aa)
  XMP + L-glutamine + ATP + H2O = GMP + L-glutamate + AMP + diphosphate + 2 H(+)
- GuaA2, GMP synthase, PP-ATPase domain/subunit (COG0519; EC 6.3.5.2): AAV35_RS10815 (WP_008588198.1, 512 aa)
  XMP + L-glutamine + ATP + H2O = GMP + L-glutamate + AMP + diphosphate + 2 H(+)
Not found in this genome: PurT (COG0027), PurP (COG1759), PurO (COG3363)
